# Cytoskeleton organisation > plastid movement > WEB1-PMI2 actin filament reorganisation complex > component WEB1

Organism: Oryza alta
Source: MapMan bin assignment (PLAZA 5.0)

Genes assigned to this bin (3):
- GWHGAZTO024444
- GWHGAZTO074562
- GWHGAZTO092577

Identifier: 20.5.7.1
Parent bin: Cytoskeleton organisation > plastid movement > WEB1-PMI2 actin filament reorganisation complex
